Oxidative phosphorylation in Rothia kristinae

Class: Energy metabolism. Proteins placed by automatic annotation (unreviewed entries).

Member: cytochrome-c oxidase (EC 7.1.1.9). Genes: AN277_0205515 (A0A199NTC1)
  4 Fe(II)-[cytochrome c] + O2 + 8 H(+)(in) = 4 Fe(III)-[cytochrome c] + 2 H2O + 4 H(+)(out) [RHEA:11436]
